Lipoprotein biosynthesis (diacylglyceryl transfer) in Plesiocystis pacifica SIR-1

Class: Protein modification. Proteins placed by automatic annotation (unreviewed entries).

Member: phosphatidylglycerol--prolipoprotein diacylglyceryl transferase (EC 2.5.1.145). Genes: lgt (PPSIR1_19309, A6G827)
  L-cysteinyl-[prolipoprotein] + a 1,2-diacyl-sn-glycero-3-phospho-(1'-sn-glycerol) = an S-1,2-diacyl-sn-glyceryl-L-cysteinyl-[prolipoprotein] + sn-glycerol 1-phosphate + H(+) [RHEA:56712]
